Target: Rsph6a
Organism: Rattus norvegicus (translated from human by orthology)
Identifier: A0A0G2JWS7

Regulation collected from pathway and interaction resources:
A0A0G2JSI8 regulates transcription of Rsph6a [HTRIdb; PMID 20610535]